MapMan bin: Carbohydrate metabolism > starch metabolism > degradation > phosphorylation > glucan, water dikinase (GWD)
Species: Brachypodium distachyon
Database: MapMan bin assignment (PLAZA 5.0)
Identifier: 3.2.3.1.1
Parent bin: Carbohydrate metabolism > starch metabolism > degradation > phosphorylation

Genes assigned to this bin (2):
- LOC100827121 (alpha-glucan water dikinase, chloroplastic)
- LOC100841440 (alpha-glucan water dikinase, chloroplastic)
